Histidine biosynthesis in Methanogenium organophilum DSM 3596

Genome GCF_026684035.1 (Euryarchaeota); 10 of 11 orthologous groups present.

- PrsA, Phosphoribosylpyrophosphate synthetase (COG0462; EC 2.7.6.1): OU421_RS05145 (WP_268187537.1, 281 aa)
- HisG, ATP phosphoribosyltransferase (COG0040; EC 2.4.2.17): OU421_RS02980 (WP_268187131.1, 292 aa)
- HisI2, Phosphoribosyl-ATP pyrophosphohydrolase (COG0140; EC 3.6.1.31): OU421_RS01615 (WP_268186847.1, 96 aa)
- HisI1, Phosphoribosyl-AMP cyclohydrolase (COG0139; EC 3.5.4.19): OU421_RS09985 (WP_268185952.1, 122 aa)
- HisA, Phosphoribosylformimino-5-aminoimidazole carboxamide ribonucleotide (ProFAR) isomerase (COG0106; EC 5.3.1.16): OU421_RS02985 (WP_268187132.1, 237 aa)
- HisF, Imidazole glycerol-phosphate, synthase subunit (COG0107; EC 4.3.2.10): OU421_RS03700 (WP_268187265.1, 268 aa)
- HisH, Imidazole glycerol-phosphate synthase, glutamine amidotransferase subunit (COG0118; EC 4.3.2.10): OU421_RS00995 (WP_268186714.1, 201 aa)
- HisB2, Imidazole glycerol-phosphate dehydratase (COG0131; EC 4.2.1.19): OU421_RS02990 (WP_268187133.1, 193 aa)
- HIS2, Histidinol phosphatase, PHP family (COG1387; EC 3.1.3.15): OU421_RS02435 (WP_268187017.1, 585 aa), OU421_RS04450 (WP_268187404.1, 221 aa)
- HisD, Histidinol dehydrogenase (COG0141; EC 1.1.1.23): OU421_RS03935 (WP_268187307.1, 415 aa)
Not found in this genome: HisB1/GmhB (COG0241)
